Dioxin degradation - Sphingopyxis sp. J-6
KEGG pathway spjj00621
Organism: Sphingopyxis sp. J-6 (Prokaryotes > Bacteria > Alphaproteobacteria > Sphingopyxis)
The steps and any description are KEGG's general ones. This genome's genes are matched to them by orthology.
Class: Metabolism > Xenobiotics biodegradation and metabolism

Reactions
Biphenyl => cis-2,3-Dihydro-2,3-dihydroxybiphenyl. Biphenyl + Oxygen + NADH + H+ <=> cis-2,3-Dihydro-2,3-dihydroxybiphenyl + NAD+ (R05263, EC 1.14.12.18). Catalysed by biphenyl 2,3-dioxygenase subunit beta: V6U71_03670.
Biphenyl => cis-2,3-Dihydro-2,3-dihydroxybiphenyl. Biphenyl + Oxygen + NADPH + H+ <=> cis-2,3-Dihydro-2,3-dihydroxybiphenyl + NADP+ (R05264, EC 1.14.12.18). Catalysed by biphenyl 2,3-dioxygenase subunit beta: V6U71_03670.
cis-2,3-Dihydro-2,3-dihydroxybiphenyl => Biphenyl-2,3-diol. cis-2,3-Dihydro-2,3-dihydroxybiphenyl + NAD+ <=> Biphenyl-2,3-diol + NADH + H+ (R05239, EC 1.3.1.56). Catalysed by cis-2,3-dihydrobiphenyl-2,3-diol dehydrogenase: hcaB (V6U71_03655).
4-Chlorobiphenyl => cis-2,3-Dihydro-2,3-dihydroxy-4'-chlorobiphenyl. 4-Chlorobiphenyl + Oxygen + NADH + H+ <=> cis-2,3-Dihydro-2,3-dihydroxy-4'-chlorobiphenyl + NAD+ (R05261, EC 1.14.12.18). Catalysed by biphenyl 2,3-dioxygenase subunit beta: V6U71_03670.
4-Chlorobiphenyl => cis-2,3-Dihydro-2,3-dihydroxy-4'-chlorobiphenyl. 4-Chlorobiphenyl + Oxygen + NADPH + H+ <=> cis-2,3-Dihydro-2,3-dihydroxy-4'-chlorobiphenyl + NADP+ (R05262, EC 1.14.12.18). Catalysed by biphenyl 2,3-dioxygenase subunit beta: V6U71_03670.
cis-2,3-Dihydro-2,3-dihydroxy-4'-chlorobiphenyl => 2,3-Dihydroxy-4'-chlorobiphenyl. cis-2,3-Dihydro-2,3-dihydroxy-4'-chlorobiphenyl + NAD+ <=> 2,3-Dihydroxy-4'-chlorobiphenyl + NADH + H+ (R05241, EC 1.3.1.56). Catalysed by cis-2,3-dihydrobiphenyl-2,3-diol dehydrogenase: hcaB.
2-Hydroxy-2,4-pentadienoate => 4-Hydroxy-2-oxopentanoate. 2-Hydroxy-2,4-pentadienoate + H2O <=> 4-Hydroxy-2-oxopentanoate (R02601, EC 4.2.1.80). Catalysed by 2-keto-4-pentenoate hydratase: V6U71_00775, V6U71_19270.
4-Hydroxy-2-oxopentanoate => Pyruvate + Acetaldehyde. Acetaldehyde + Pyruvate <=> 4-Hydroxy-2-oxopentanoate (R00750, EC 4.1.3.39). Catalysed by 4-hydroxy 2-oxovalerate aldolase: dmpG (V6U71_00785).
Acetaldehyde => Acetyl-CoA. Acetaldehyde + CoA + NAD+ <=> Acetyl-CoA + NADH + H+ (R00228, EC 1.2.1.10). Catalysed by acetaldehyde dehydrogenase: V6U71_00780.
1,1-Dichloro-2,2-bis(4-chlorophenyl)ethylene => cis-3-[2,2-Dichloro-1-(4-chlorophenyl)vinyl]-6-chlorocyclohexa-3,5-diene-1,2-diol. 1,1-Dichloro-2,2-bis(4-chlorophenyl)ethylene + NADH + H+ + Oxygen <=> cis-3-[2,2-Dichloro-1-(4-chlorophenyl)vinyl]-6-chlorocyclohexa-3,5-diene-1,2-diol + NAD+ (R05475, EC 1.14.12.-). Catalysed by biphenyl 2,3-dioxygenase subunit beta: V6U71_03670.
2-Hydroxymuconate <=> gamma-Oxalocrotonate (R03966, EC 5.3.2.6). Catalysed by 4-oxalocrotonate tautomerase: V6U71_21760.
gamma-Oxalocrotonate => 2-Hydroxy-2,4-pentadienoate. gamma-Oxalocrotonate <=> 2-Hydroxy-2,4-pentadienoate + CO2 (R02602, EC 4.1.1.77). Catalysed by 2-oxo-3-hexenedioate decarboxylase: V6U71_00760.
